A KEGG organism pathway
Organism: Lacipirellula limnantheis (Prokaryotes > Bacteria > Planctomycetota > Lacipirellula)
Genes are placed on KEGG's reference pathway by orthology. The organism may not use every step.

Reaction sequence 1
1) D-Fructose 6-phosphate <=> D-Mannose 6-phosphate. D-Mannose 6-phosphate <=> D-Fructose 6-phosphate (R00772, EC 5.3.1.8). Catalysed by mannose-6-phosphate isomerase: gmuF (I41_35500).
2) D-Mannose 6-phosphate <=> D-Mannose 1-phosphate (R01818, EC 5.4.2.8). Catalysed by phosphomannomutase: glmM (I41_14330).
3) D-Mannose 1-phosphate <=> GDP-mannose. GTP + D-Mannose 1-phosphate <=> Diphosphate + GDP-mannose (R00885, EC 2.7.7.13). Catalysed by mannose-1-phosphate guanylyltransferase: manC (I41_45510).

Reaction sequence 2
1) alpha-D-Galactose => alpha-D-Galactose 1-phosphate. ATP + alpha-D-Galactose <=> ADP + alpha-D-Galactose 1-phosphate (R01092, EC 2.7.1.6). Catalysed by galactokinase: galK (I41_43480).
2) alpha-D-Galactose 1-phosphate <=> UDP-alpha-D-galactose. UDP-glucose + alpha-D-Galactose 1-phosphate <=> D-Glucose 1-phosphate + UDP-alpha-D-galactose (R00955, EC 2.7.7.12). Catalysed by UDPglucose--hexose-1-phosphate uridylyltransferase: galT (I41_52380).

Reaction sequence 3
1) UDP-glucose <=> UDP-alpha-D-galactose (R00291, EC 5.1.3.2). Catalysed by UDP-glucose 4-epimerase: galE (I41_10030).
2) UDP-alpha-D-galactose <=> UDP-alpha-D-galactofuranose (R00505, EC 5.4.99.9). Catalysed by UDP-galactopyranose mutase: glf (I41_00780).

Reaction sequence 4 (genes listed for only part of it)
1) alpha-D-Glucose => alpha-D-Glucose 6-phosphate. ATP + alpha-D-Glucose <=> ADP + alpha-D-Glucose 6-phosphate (R01786, EC 2.7.1.2). Catalysed by glucokinase: glcK (I41_06670), nagK (I41_19290).
2) alpha-D-Glucose 6-phosphate <=> D-Glucose 1-phosphate. D-Glucose 1-phosphate <=> alpha-D-Glucose 6-phosphate (R00959, EC 5.4.2.2). Catalysed by phosphoglucomutase: pgcA (I41_17470).
3) D-Glucose 1-phosphate <=> UDP-glucose. Reaction R00289. No gene is listed for this step.

Reaction sequence 5 (genes listed for only part of it)
1) D-Fructose 6-phosphate => D-Glucosamine 6-phosphate. L-Glutamine + D-Fructose 6-phosphate <=> L-Glutamate + D-Glucosamine 6-phosphate (R00768, EC 2.6.1.16). Catalysed by glutamine---fructose-6-phosphate transaminase (isomerizing): glmS (I41_14160).
2) D-Glucosamine 6-phosphate => N-Acetyl-D-glucosamine 6-phosphate. Reaction R02058. No gene is listed for this step.
3) N-Acetyl-D-glucosamine 6-phosphate <=> N-Acetyl-alpha-D-glucosamine 1-phosphate. Reaction R08193. No gene is listed for this step.
4) N-Acetyl-alpha-D-glucosamine 1-phosphate => UDP-N-acetyl-alpha-D-glucosamine. UTP + N-Acetyl-alpha-D-glucosamine 1-phosphate <=> Diphosphate + UDP-N-acetyl-alpha-D-glucosamine (R00416, EC 2.7.7.23). Catalysed by UDP-N-acetylglucosamine/UDP-N-acetylgalactosamine diphosphorylase: I41_45650; UDP-N-acetylglucosamine pyrophosphorylase: glmU (I41_13380).

Reaction sequence 6 (genes listed for only part of it)
1) UDP-glucose => UDP-glucuronate. UDP-glucose + H2O + 2 NAD+ <=> UDP-glucuronate + 2 NADH + 2 H+ (R00286, EC 1.1.1.22). Catalysed by UDPglucose 6-dehydrogenase: tuaD (I41_02000).
2) UDP-glucuronate => UDP-D-xylose. UDP-glucuronate <=> UDP-D-xylose + CO2 (R01384, EC 4.1.1.35). Catalysed by UDP-glucuronate decarboxylase: I41_03020.
3) UDP-D-xylose <=> UDP-L-arabinose. Reaction R01473. No gene is listed for this step.

Further reactions
  UDP-N-acetyl-3-(1-carboxyvinyl)-D-glucosamine => UDP-N-acetylmuramate. UDP-N-acetylmuramate + NAD+ <=> UDP-N-acetyl-3-(1-carboxyvinyl)-D-glucosamine + NADH + H+ (R03191, EC 1.3.1.98). Catalysed by UDP-N-acetylmuramate dehydrogenase: murB (I41_20040).
  UDP-N-acetyl-3-(1-carboxyvinyl)-D-glucosamine => UDP-N-acetylmuramate. UDP-N-acetylmuramate + NADP+ <=> UDP-N-acetyl-3-(1-carboxyvinyl)-D-glucosamine + NADPH + H+ (R03192, EC 1.3.1.98). Catalysed by UDP-N-acetylmuramate dehydrogenase: murB.
  N-Acetyl-alpha-D-galactosamine 1-phosphate <=> UDP-N-acetyl-D-galactosamine. UTP + N-Acetyl-alpha-D-galactosamine 1-phosphate <=> Diphosphate + UDP-N-acetyl-D-galactosamine (R10183, EC 2.7.7.83). Catalysed by UDP-N-acetylglucosamine/UDP-N-acetylgalactosamine diphosphorylase: I41_45650.
  1,6-Anhydro-N-acetyl-beta-muramate => N-Acetylmuramic acid 6-phosphate. ATP + 1,6-Anhydro-N-acetyl-beta-muramate + H2O <=> ADP + N-Acetylmuramic acid 6-phosphate (R12755, EC 2.7.1.170). Catalysed by anhydro-N-acetylmuramic acid kinase: anmK_1 (I41_35560), anmK_2 (I41_43940).
  D-Glucosamine 6-phosphate => D-Fructose 6-phosphate. D-Glucosamine 6-phosphate + H2O <=> D-Fructose 6-phosphate + Ammonia (R00765, EC 3.5.99.6). Catalysed by glucosamine-6-phosphate deaminase: nagB_1 (I41_16090), I41_28980.
  UDP-N-acetyl-alpha-D-glucosamine <=> UDP-N-acetyl-D-galactosamine (R00418, EC 5.1.3.7). Catalysed by UDP-N-acetylglucosamine/UDP-N-acetyl-alpha-D-glucosaminouronate 4-epimerase: I41_25440, I41_34020.
  UDP-N-acetyl-alpha-D-glucosamine <=> UDP-N-acetyl-D-mannosamine (R00420, EC 5.1.3.14). Catalysed by UDP-N-acetylglucosamine 2-epimerase (non-hydrolysing): wecB_1 (I41_11190), mnaA (I41_25330), wecB_2 (I41_26380).
  N-Acetyl-D-glucosamine 6-phosphate => D-Glucosamine 6-phosphate. N-Acetyl-D-glucosamine 6-phosphate + H2O <=> D-Glucosamine 6-phosphate + Acetate (R02059, EC 3.5.1.25). Catalysed by N-acetylglucosamine-6-phosphate deacetylase: nagA_1 (I41_33930).
  Chitobiose => N-Acetyl-D-glucosamine. Chitobiose + H2O <=> 2 N-Acetyl-D-glucosamine (R00022, EC 3.2.1.52). Catalysed by beta-N-acetylhexosaminidase: ybbD (I41_43860).
  N-Acetylmuramic acid 6-phosphate <=> N-Acetyl-D-glucosamine 6-phosphate. (R)-Lactate + N-Acetyl-D-glucosamine 6-phosphate <=> N-Acetylmuramic acid 6-phosphate + H2O (R08555, EC 4.2.1.126). Catalysed by N-acetylmuramic acid 6-phosphate etherase: murQ (I41_44560).
  alpha-D-Glucose 6-phosphate <=> beta-D-Fructose 6-phosphate (R02740, EC 5.3.1.9). Catalysed by glucose-6-phosphate isomerase: pgi (I41_50740).
  alpha-D-Glucose 6-phosphate <=> D-Fructose 6-phosphate (R13199, EC 5.3.1.9). Catalysed by glucose-6-phosphate isomerase: pgi.
  D-Glucose 1-phosphate <=> ADP-glucose. ATP + D-Glucose 1-phosphate <=> Diphosphate + ADP-glucose (R00948, EC 2.7.7.27). Catalysed by glucose-1-phosphate adenylyltransferase: glgC_1 (I41_12580), glgC_2 (I41_55480).
  D-Glucose 1-phosphate => dTDP-glucose. dTTP + D-Glucose 1-phosphate <=> Diphosphate + dTDP-glucose (R02328, EC 2.7.7.24). Catalysed by glucose-1-phosphate thymidylyltransferase: rmlA (I41_36030).
  UDP-L-arabinose <=> UDP-L-arabinofuranose (R09009, EC 5.4.99.9). Catalysed by UDP-galactopyranose mutase: glf.
  Arabinan => L-Arabinose. Arabinan + H2O <=> Arabinan + L-Arabinose (R01762, EC 3.2.1.55). Catalysed by alpha-L-arabinofuranosidase: I41_36530.
  D-Fructose => D-Fructose 6-phosphate. ATP + D-Fructose <=> ADP + D-Fructose 6-phosphate (R00760, EC 2.7.1.4). Catalysed by fructokinase: rbsK (I41_22250).

This pathway is Amino sugar and nucleotide sugar metabolism - Lacipirellula limnantheis.
KEGG pathway llh00520
Class: Metabolism > Glycan biosynthesis and metabolism

Modules complete in this genome
  UDP-Gal biosynthesis, Gal => UDP-Gal (M00554)
  UDP-Galf biosynthesis, UDP-Glc => UDP-Galf (M01004)
  GDP-Man biosynthesis, Fru-6P => GDP-Man (M01000)
